Organism: Anthoceros agrestis
Source: MapMan bin assignment (PLAZA 5.0)

Aldehyde dehydrogenase (1):
AagrBONN_evm.TU.Sc2ySwM_228.3145

MapMan bin: Carbohydrate metabolism > fermentation > acetic acid biosynthesis
Identifier: 3.11.1
Parent bin: Carbohydrate metabolism > fermentation
Child terms with annotated genes: Carbohydrate metabolism > fermentation > acetic acid biosynthesis > aldehyde dehydrogenase (ALDH2B) (1)
